# CD80
Organism: Ovis aries

Ligands in cell-cell communication lists:
1. CD274: listed by ConnectomeDB2025; inferred from the human pair; PMID 17629517, 18585785, 20587542, 37036990
2. CD28: listed by ConnectomeDB2025; inferred from the human pair; PMID 17953528
3. CTLA4: listed by ConnectomeDB2025; inferred from the human pair; PMID 17953528